# External stimuli response > pathogen > pattern-triggered immunity (PTI) network > nematode elicitor response > receptor protein kinase (NILR)

Organism: Cucumis sativus L.
Source: MapMan bin assignment (PLAZA 5.0)

Genes assigned to this bin (1):
- CsaV3_1G002640

Identifier: 26.9.1.3.1
Parent bin: External stimuli response > pathogen > pattern-triggered immunity (PTI) network > nematode elicitor response
